Organism: Calotropis gigantea
Source: CgiganteaCyc enzyme list, placed on PMN pathways by enzyme name (computationally predicted pathway/genome database)

Steps:
1. H+ + ent-kaurene + dioxygen + NADPH => H2O + NADP+ + ent-kaurenol (EC 1.14.13.78)
   enzyme: ent-kaur-16-ene oxidase, encoded by CAL_G007695
2. ent-kaurenol + NADPH + H+ + dioxygen => ent-kaurenal + NADP+ + 2 H2O (EC 1.14.13.78)
   enzyme: ent-kaurenol 19-dehydrogenase, encoded by CAL_G007695
3. ent-kaurenal + NADPH + dioxygen => ent-kaur-16-en-19-oate + NADP+ + H2O (EC 1.14.13.78)
   enzyme: ent-kaurenal 19-hydroxylase, encoded by CAL_G007695
4. H+ + ent-kaur-16-en-19-oate + dioxygen + NADPH => ent-7α-hydroxykaur-16-en-19-oate + H2O + NADP+ (EC 1.14.13.79)
   enzyme: ent-kaurenoate monooxygenase, encoded by CAL_G009022, CAL_G009020, CAL_G009023, CAL_G005798
5. ent-7α-hydroxykaur-16-en-19-oate + NADPH + H+ + dioxygen => gibberellin A12-aldehyde + NADP+ + 2 H2O (EC 1.14.13.79)
   no enzyme is linked to this step in the database
6. gibberellin A12-aldehyde + NADPH + dioxygen => gibberellin A12 + NADP+ + H2O (EC 1.14.13.79)
   enzyme: GA12-aldehyde monooxygenase, encoded by CAL_G009022, CAL_G009020, CAL_G009023, CAL_G005798

Genes (5): CAL_G007695, CAL_G009022, CAL_G009020, CAL_G009023, CAL_G005798

The pathway described above is: GA12 biosynthesis

Identifier: PWY-5034
Synonyms: gibberellin A12 biosynthesis
Pathway class: Gibberellin and Gibberellin Precursor Biosynthesis
Part of: superpathway of gibberellin GA12 biosynthesis
Linked pathways: gibberellin A12 -> gibberellin biosynthesis I (non C-3, non C-13 hydroxylation) -> gibberellin biosynthesis II (early C-3 hydroxylation) -> gibberellin biosynthesis III (early C-13 hydroxylation); ent-kaurene -> ent-kaurene biosynthesis I
Evidence in the reference record: experimental
References: PMID 12805613

Summary (from the reference record of this pathway):
General information: The conversion of ent-kaurene into GA12 is the second step in the gibberellin biosynthesis pathway. In higher plants, this process occurs in the endoplasmic reticulum. This conversion requires six oxidation steps performed by two multifunctional enzymes: ent-kaurene oxidase, a membrane-associated cytochrome P450 monooxygenase and ent-kaurenoic acid oxidase another P450. The former catalyzes the sequential oxidation of the C-19 methyl group of ent-kaurene via the alcohol and the aldehyde to the carboxylic acid ent-kaurenoic acid; the latter catalyzes the triple oxidation of ent-kaurenoic acid first on C-7, then on C-6 (this step involves the contraction of ring B from six C atoms to five, thereby transforming the ent-kaurane carbon skeleton to the ent-gibberellane structure) and C-7 again to form GA12. GA12 is a branch point gibberellin in higher plants, further undergoing various oxidations and cyclizations to form the whole spectrum of gibberellins.
